Tricarboxylic acid cycle in Streptomyces argyrophylli

Class: Carbohydrate metabolism. Proteins placed by automatic annotation (unreviewed entries).

Sub-pathway: isocitrate from oxaloacetate
Step 1 of 2: citrate synthase (unknown stereospecificity) (EC 2.3.3.16); citrate (Si)-synthase (EC 2.3.3.1). Genes: HKX69_08490 (A0A6M4PGB0), HKX69_22085 (A0A6M4PME7)
  oxaloacetate + acetyl-CoA + H2O = citrate + CoA + H(+) [RHEA:16845]
Step 2 of 2: aconitate hydratase (EC 4.2.1.3). Genes: acnA (HKX69_07725, A0A6M4PE63)
  citrate = D-threo-isocitrate [RHEA:10336]

Sub-pathway: succinyl-CoA from 2-oxoglutarate (dehydrogenase route)
Step 1 of 1: dihydrolipoyllysine-residue succinyltransferase (EC 2.3.1.61); oxoglutarate dehydrogenase (succinyl-transferring) (EC 1.2.4.2); 2-oxoglutarate decarboxylase (EC 4.1.1.71); 2-hydroxy-3-oxoadipate synthase (EC 2.2.1.5). Genes: HKX69_11265 (A0A6M4PGA9)
  N(6)-[(R)-dihydrolipoyl]-L-lysyl-[protein] + succinyl-CoA = N(6)-[(R)-S(8)-succinyldihydrolipoyl]-L-lysyl-[protein] + CoA [RHEA:15213]
  N(6)-[(R)-lipoyl]-L-lysyl-[protein] + 2-oxoglutarate + H(+) = N(6)-[(R)-S(8)-succinyldihydrolipoyl]-L-lysyl-[protein] + CO2 [RHEA:12188]
  2-oxoglutarate + H(+) = succinate semialdehyde + CO2 [RHEA:10524]
  glyoxylate + 2-oxoglutarate + H(+) = 2-hydroxy-3-oxoadipate + CO2 [RHEA:14341]

Sub-pathway: succinate from succinyl-CoA (ligase route)
Step 1 of 1: succinate--CoA ligase (ADP-forming) (EC 6.2.1.5); succinate--CoA ligase (GDP-forming) (EC 6.2.1.4). Genes: sucD (HKX69_05105, A0A6M4PD42), sucD (HKX69_13515, A0A6M4PGT1), sucC (HKX69_05110, A0A6M4PH46), sucC (HKX69_13520, A0A6M4PKZ1)
  succinate + ATP + CoA = succinyl-CoA + ADP + phosphate [RHEA:17661]
  GTP + succinate + CoA = succinyl-CoA + GDP + phosphate [RHEA:22120]

Sub-pathway: fumarate from succinate (eukaryal route)
Step 1 of 1: succinate dehydrogenase (EC 1.3.5.1). Genes: HKX69_13165 (A0A6M4PID2)
  a quinone + succinate = fumarate + a quinol [RHEA:40523]

Sub-pathway: (S)-malate from fumarate
Step 1 of 1: fumarate hydratase (EC 4.2.1.2). Genes: fumC (HKX69_12350, A0A6M4PG45)
  (S)-malate = fumarate + H2O [RHEA:12460]

Not placed at a step:
Other members. Genes: HKX69_08495 (A0A6M4PEL2), HKX69_19425 (A0A6M4PV77)
